EMBL GEMs Lutibacter oricola DSM 24956: Tyrosine metabolism
Organism: Lutibacter oricola DSM 24956
6 reactions and 3 genes.
The model file names no subsystems; reactions are grouped by the subsystem or pathway that their identifiers have in BiGG, VMH, KEGG or MetaCyc, so a group may be only a fragment of its pathway.

- 3-(4-Hydroxyphenyl)pyruvate + O2 => CO2 + Homogentisate in the cytosol. 4 Hydroxyphenylpyruvateoxygen oxidoreductase (EC 1.13.11.27), encoded by WP_090119295.1.
- O2 + Homogentisate => H+ + 4 Maleylacetoacetate in the cytosol. Homogentisateoxygen 1 2 oxidoreductase  decyclizing (EC 1.13.11.5), no gene assigned.
- 4 Maleylacetoacetate => 4 Fumarylacetoacetate in the cytosol. Maleylacetoacetate isomerase (EC 5.2.1.2), no gene assigned.
- H2O + 4 Fumarylacetoacetate => Acetoacetate + Fumarate + H+ in the cytosol. Fumarylacetoacetase (EC 3.7.1.2), encoded by WP_090119299.1.
- H2O + NAD+ + 2-Hydroxy-5-carboxymethylmuconate-Semialdehyde => 2 H+ + NADH + 5-Carboxymethyl-2-hydroxymuconate in the cytosol. 4 carboxy 2 hydroxymuconate 6 semialdehyde dehydrogenase (EC 1.2.1.60), no gene assigned.
- 2-Hydroxyhepta-2-4-dienedioate <=> 2-Oxohept-3-ene-1,7-dioate in the cytosol. 2-hydroxyhepta-2,4-diene-1,7-dioate isomerase, encoded by WP_090123069.1.

Genes: WP_090119295.1, WP_090119299.1, WP_090123069.1